Organism: Kocuria coralli. Proteins placed by automatic annotation (unreviewed entries).

Member: molybdopterin molybdotransferase (EC 2.10.1.1). Genes: FCK90_08055 (A0A5J5KWY5), FCK90_08035 (A0A5J5KY14)
  adenylyl-molybdopterin + molybdate = Mo-molybdopterin + AMP + H(+) [RHEA:35047]
Member: GTP 3',8-cyclase (EC 4.1.99.22). Genes: moaA (FCK90_08050, A0A5J5KX38)
  GTP + AH2 + S-adenosyl-L-methionine = (8S)-3',8-cyclo-7,8-dihydroguanosine 5'-triphosphate + 5'-deoxyadenosine + L-methionine + A + H(+) [RHEA:49576]
Member: cyclic pyranopterin monophosphate synthase (EC 4.6.1.17). Genes: moaC (FCK90_08105, A0A5J5KWZ5)
  (8S)-3',8-cyclo-7,8-dihydroguanosine 5'-triphosphate = cyclic pyranopterin phosphate + diphosphate [RHEA:49580]

Pathway: molybdopterin biosynthesis (cofactor biosynthesis) in Kocuria coralli.
